Glutamine biosynthesis I

Organism: Brassica juncea
Source: Plant Reactome R-BJU-1119293; GO: L-glutamine biosynthetic process (GO:1901704)

Inferred computationally, by protein orthology, from the curated rice pathway; names of forms and residue numbers follow that pathway's proteins.

Part of: Amino acid biosynthesis

Steps (the source gives no order):

Step 1. Formation of L-Gln from L-Glu in cytosol
Reaction: NH3 + ATP + L-Glu -> ADP + L-Gln + Pi
Location: cytosol
Catalysed by: Homologues of glutamate-ammonia ligase, glutamine synthetase activity (EC 6.3.1.2)
Where:
  L-Glu = L-glutamate(1-)
  L-Gln = L-glutamine zwitterion
  Homologues of glutamate-ammonia ligase = any of BjuA02g27370S, BjuB05g11660S, BjuB05g11650S, BjuB02g37820S, BjuA10g19620S, BjuA02g37060S
Leads on, in another pathway, to: glutamate synthesis (NADH dependent) plastidic (in Glutamate biosynthesis IV)

Step 2. Formation of L-Gln from L-Glu in plastid
Reaction: ATP + L-Glu + NH3 -> ADP + L-Gln + Pi
Location: plastid stroma
Catalysed by: BjuA04g08290S, glutamine synthetase activity (EC 6.3.1.2)
Leads on, in another pathway, to: Conversion of L-Gln to L-Glu catalyzed by NADH-GOGAT (in Ammonia assimilation cycle)

Participating genes (7): BjuA02g27370S, BjuA02g37060S, BjuA04g08290S, BjuA10g19620S, BjuB02g37820S, BjuB05g11650S, BjuB05g11660S